# Cell cycle organisation > organelle division > mitochondrion and peroxisome division > peroxisomal fission factor (PEX11)

Organism: Setaria italica
Source: MapMan bin assignment (PLAZA 5.0)

Genes assigned to this bin (4):
- Seita.4G016000
- Seita.7G181000
- Seita.9G433200
- Seita.9G566700

Identifier: 13.6.2.5
Parent bin: Cell cycle organisation > organelle division > mitochondrion and peroxisome division
